# Polyamine metabolism > polyamine conjugation > spermidine hydroxycinnamoyl transferase

Organism: Vaccinium macrocarpon
Source: MapMan bin assignment (PLAZA 5.0)

Genes assigned to this bin (5):
- vmacro23285
- vmacro16781
- vmacro16780
- vmacro16778
- vmacro06059

Identifier: 8.4.2
Parent bin: Polyamine metabolism > polyamine conjugation
